AGORA2 Propionibacterium propionicum F0230a: Fatty acid synthesis
Organism: Propionibacterium propionicum F0230a
113 reactions and 16 genes.
Reactions are grouped by the subsystem they have in other AGORA2 strains.

1. 3-oxoacyl-[acyl-carrier-protein] synthase (n-C12:1), EC 2.3.1.41
   cis-dec-3-enoyl-[acyl-carrier protein] (n-C10:1) + H+ + Malonyl-[acyl-carrier protein] -> 3-oxo-cis-dodec-5-enoyl-[acyl-carrier protein] + acyl carrier protein + CO2  (cytoplasm)

2. 3-oxoacyl-[acyl-carrier-protein] synthase (n-C14:1), EC 2.3.1.41
   cis-dodec-5-enoyl-[acyl-carrier protein] (n-C12:1) + H+ + Malonyl-[acyl-carrier protein] -> 3-oxo-cis-myristol-7-eoyl-[acyl-carrier protein] + acyl carrier protein + CO2  (cytoplasm)

3. 3-oxoacyl-[acyl-carrier-protein] synthase (n-C16:1), EC 2.3.1.41
   H+ + Malonyl-[acyl-carrier protein] + cis-tetradec-7-enoyl-[acyl-carrier protein] (n-C14:1) -> 3-oxo-cis-palm-9-eoyl-[acyl-carrier protein] + acyl carrier protein + CO2  (cytoplasm)

4. 3-oxoacyl-[acyl-carrier-protein] synthase (n-C18:1), EC 2.3.1.41
   H+ + cis-hexadec-9-enoyl-[acyl-carrier protein] (n-C16:1) + Malonyl-[acyl-carrier protein] -> 3-oxo-cis-vacc-11-enoyl-[acyl-carrier protein] + acyl carrier protein + CO2  (cytoplasm)

5. 2-methylpropionyl-ACPmalonyl-[acyl-carrier-protein] C-acyltransferase (decarboxylating), EC 2.3.1.41
   2-methylpropionyl-ACP,isobutyryl-ACP + H+ + Malonyl-[acyl-carrier protein] -> 4-methyl-3-oxo-pentanoyl-ACP + acyl carrier protein + CO2  (cytoplasm)
   Genes: g.27741.CDS.1501 and (g.27741.CDS.1351 or g.27741.CDS.1741)
   MetaNetX MNXR47568

6. 4-methyl-3-oxo-pentanoyl-ACPNADP+ oxidoreductase, EC 1.1.1.100
   4-methyl-3-oxo-pentanoyl-ACP + H+ + NADPH <-> 4-methyl-3-hydroxy-pentanoyl-ACP + NADP+  (cytoplasm)
   Genes: g.27741.CDS.490 or g.27741.CDS.812 or g.27741.CDS.1767 or g.27741.CDS.1190
   MetaNetX MNXR27684

7. 3-methylbutanoyl-ACPmalonyl-[acyl-carrier-protein] C-acyltransferase (decarboxylating), EC 2.3.1.41
   3-methylbutanoyl-ACP,isovaleryl-ACP + H+ + Malonyl-[acyl-carrier protein] -> 5-methyl-3-oxo-hexanoyl-ACP + acyl carrier protein + CO2  (cytoplasm)
   Genes: (g.27741.CDS.1351 or g.27741.CDS.1741) and g.27741.CDS.1501
   MetaNetX MNXR47561

8. 5-methyl-3-oxo-hexanoyl-ACPNADP+ oxidoreductase, EC 1.1.1.100
   5-methyl-3-oxo-hexanoyl-ACP + H+ + NADPH <-> 5-methyl-3-hydroxy-hexanoyl-ACP + NADP+  (cytoplasm)
   Genes: g.27741.CDS.1190 or g.27741.CDS.812 or g.27741.CDS.1767 or g.27741.CDS.490
   MetaNetX MNXR27659

9. 5-methyl-3-hydroxy-hexanoyl-ACP hydro-lyase, EC 4.2.1.59
   5-methyl-3-hydroxy-hexanoyl-ACP -> 5-methyl-trans-hex-2-enoyl-ACP + H2O  (cytoplasm)
   MetaNetX MNXR27660

10. 5-methyl-trans-hex-2-enoyl-ACPNAD+ oxidoreductase (A-specific), EC 1.3.1.9
   5-methyl-trans-hex-2-enoyl-ACP + H+ + NADH -> 5-methyl-hexanoyl-ACP + NAD+  (cytoplasm)
   Genes: g.27741.CDS.1128
   MetaNetX MNXR27713

11. 5-methyl-hexanoyl-ACPmalonyl-[acyl-carrier-protein] C-acyltransferase (decarboxylating), EC 2.3.1.41
   5-methyl-hexanoyl-ACP + H+ + Malonyl-[acyl-carrier protein] -> 7-methyl-3-oxo-octanoyl-ACP + acyl carrier protein + CO2  (cytoplasm)
   Genes: g.27741.CDS.1501 and (g.27741.CDS.1741 or g.27741.CDS.1351)
   MetaNetX MNXR47562

12. 7-methyl-3-oxo-octanoyl-ACPNADP+ oxidoreductase, EC 1.1.1.100
   7-methyl-3-oxo-octanoyl-ACP + H+ + NADPH <-> 7-methyl-3-hydroxy-octanoyl-ACP + NADP+  (cytoplasm)
   Genes: g.27741.CDS.812 or g.27741.CDS.1767 or g.27741.CDS.1190 or g.27741.CDS.490
   MetaNetX MNXR27663

13. 7-methyl-3-hydroxy-octanoyl-ACP hydro-lyase, EC 4.2.1.59
   7-methyl-3-hydroxy-octanoyl-ACP -> 7-methyl-trans-oct-2-enoyl-ACP + H2O  (cytoplasm)
   MetaNetX MNXR27664

14. 7-methyl-trans-oct-2-enoyl-ACPNAD+ oxidoreductase (A-specific), EC 1.3.1.9
   7-methyl-trans-oct-2-enoyl-ACP + H+ + NADH -> 7-methyl-octanoyl-ACP + NAD+  (cytoplasm)
   Genes: g.27741.CDS.1128
   MetaNetX MNXR27714

15. 7-methyl-octanoyl-ACPmalonyl-[acyl-carrier-protein] C-acyltransferase (decarboxylating), EC 2.3.1.41
   7-methyl-octanoyl-ACP + H+ + Malonyl-[acyl-carrier protein] -> 9-methyl-3-oxo-decanoyl-ACP + acyl carrier protein + CO2  (cytoplasm)
   Genes: (g.27741.CDS.1351 or g.27741.CDS.1741) and g.27741.CDS.1501
   MetaNetX MNXR47563

16. 9-methyl-3-oxo-decanoyl-ACPNADP+ oxidoreductase, EC 1.1.1.100
   9-methyl-3-oxo-decanoyl-ACP + H+ + NADPH <-> 9-methyl-3-hydroxy-decanoyl-ACP + NADP+  (cytoplasm)
   Genes: g.27741.CDS.1190 or g.27741.CDS.1767 or g.27741.CDS.812 or g.27741.CDS.490
   MetaNetX MNXR27667

17. 9-methyl-3-hydroxy-decanoyl-ACP hydro-lyase, EC 4.2.1.59
   9-methyl-3-hydroxy-decanoyl-ACP -> 9-methyl-trans-dec-2-enoyl-ACP + H2O  (cytoplasm)
   MetaNetX MNXR27668

18. 9-methyl-trans-dec-2-enoyl-ACPNAD+ oxidoreductase (A-specific), EC 1.3.1.9
   9-methyl-trans-dec-2-enoyl-ACP + H+ + NADH -> 9-methyl-decanoyl-ACP + NAD+  (cytoplasm)
   Genes: g.27741.CDS.1128
   MetaNetX MNXR27715

19. 9-methyl-decanoyl-ACPmalonyl-[acyl-carrier-protein] C-acyltransferase (decarboxylating), EC 2.3.1.41
   9-methyl-decanoyl-ACP + H+ + Malonyl-[acyl-carrier protein] -> 11-methyl-3-oxo-dodecanoyl-ACP + acyl carrier protein + CO2  (cytoplasm)
   Genes: (g.27741.CDS.1351 or g.27741.CDS.1741) and g.27741.CDS.1501
   MetaNetX MNXR47564

20. 11-methyl-3-oxo-dodecanoyl-ACPNADP+ oxidoreductase, EC 1.1.1.100
   11-methyl-3-oxo-dodecanoyl-ACP + H+ + NADPH <-> 11-methyl-3-hydroxy-dodecanoyl-ACP + NADP+  (cytoplasm)
   Genes: g.27741.CDS.1767 or g.27741.CDS.812 or g.27741.CDS.1190 or g.27741.CDS.490
   MetaNetX MNXR27671

21. 11-methyl-3-hydroxy-dodecanoyl-ACP hydro-lyase, EC 4.2.1.59
   11-methyl-3-hydroxy-dodecanoyl-ACP -> 11-methyl-trans-dodec-2-enoyl-ACP + H2O  (cytoplasm)
   MetaNetX MNXR27672

22. 11-methyl-trans-dodec-2-enoyl-ACPNAD+ oxidoreductase (A-specific), EC 1.3.1.9
   11-methyl-trans-dodec-2-enoyl-ACP + H+ + NADH -> 11-methyl-dodecanoyl-ACP + NAD+  (cytoplasm)
   Genes: g.27741.CDS.1128
   MetaNetX MNXR27716

23. 11-methyl-dodecanoyl-ACPmalonyl-[acyl-carrier-protein] C-acyltransferase (decarboxylating), EC 2.3.1.41
   11-methyl-dodecanoyl-ACP + H+ + Malonyl-[acyl-carrier protein] -> 13-methyl-3-oxo-tetra-decanoyl-ACP + acyl carrier protein + CO2  (cytoplasm)
   Genes: g.27741.CDS.1501 and (g.27741.CDS.1741 or g.27741.CDS.1351)
   MetaNetX MNXR47565

24. 13-methyl-3-oxo-tetra-decanoyl-ACPNADP+ oxidoreductase, EC 1.1.1.100
   13-methyl-3-oxo-tetra-decanoyl-ACP + H+ + NADPH <-> 13-methyl-3-hydroxy-tetra-decanoyl-ACP + NADP+  (cytoplasm)
   Genes: g.27741.CDS.490 or g.27741.CDS.812 or g.27741.CDS.1767 or g.27741.CDS.1190
   MetaNetX MNXR27675

25. 13-methyl-3-hydroxy-tetra-decanoyl-ACP hydro-lyase, EC 4.2.1.59
   13-methyl-3-hydroxy-tetra-decanoyl-ACP -> 13-methyl-trans-tetra-dec-2-enoyl-ACP + H2O  (cytoplasm)
   MetaNetX MNXR27676

26. 13-methyl-trans-tetra-dec-2-enoyl-ACPNAD+ oxidoreductase (A-specific), EC 1.3.1.9
   13-methyl-trans-tetra-dec-2-enoyl-ACP + H+ + NADH -> 13-methyl-tetra-decanoyl-ACP + NAD+  (cytoplasm)
   Genes: g.27741.CDS.1128
   MetaNetX MNXR27717

27. 13-methyl-tetra-decanoyl-ACPmalonyl-[acyl-carrier-protein] C-acyltransferase (decarboxylating), EC 2.3.1.41
   13-methyl-tetra-decanoyl-ACP + H+ + Malonyl-[acyl-carrier protein] -> 15-methyl-3-oxo-hexa-decanoyl-ACP + acyl carrier protein + CO2  (cytoplasm)
   Genes: g.27741.CDS.1501 and (g.27741.CDS.1741 or g.27741.CDS.1351)
   MetaNetX MNXR47566

28. 15-methyl-3-oxo-hexa-decanoyl-ACPNADP+ oxidoreductase, EC 1.1.1.100
   15-methyl-3-oxo-hexa-decanoyl-ACP + H+ + NADPH <-> 15-methyl-3-hydroxy-hexa-decanoyl-ACP + NADP+  (cytoplasm)
   Genes: g.27741.CDS.812 or g.27741.CDS.1767 or g.27741.CDS.1190 or g.27741.CDS.490
   MetaNetX MNXR27679

29. 15-methyl-3-hydroxy-hexa-decanoyl-ACP hydro-lyase, EC 4.2.1.59
   15-methyl-3-hydroxy-hexa-decanoyl-ACP -> 15-methyl-trans-hexa-dec-2-enoyl-ACP + H2O  (cytoplasm)
   MetaNetX MNXR27680

30. 15-methyl-trans-hexa-dec-2-enoyl-ACPNAD+ oxidoreductase (A-specific), EC 1.3.1.9
   15-methyl-trans-hexa-dec-2-enoyl-ACP + H+ + NADH -> 15-methyl-hexa-decanoyl-ACP + NAD+  (cytoplasm)
   Genes: g.27741.CDS.1128
   MetaNetX MNXR27718

31. 4-methyl-3-oxo-hexanoyl-ACPmalonyl-[acyl-carrier-protein] C-acyltransferase (decarboxylating), EC 2.3.1.41
   2-methylbutanoyl-ACP,2-methylbutyryl-ACP + H+ + Malonyl-[acyl-carrier protein] -> 4-methyl-3-oxo-hexanoyl-ACP + acyl carrier protein + CO2  (cytoplasm)
   Genes: g.27741.CDS.1501 and (g.27741.CDS.1741 or g.27741.CDS.1351)
   MetaNetX MNXR47554

32. 4-methyl-3-oxo-hexanoyl-ACPNADP+ oxidoreductase, EC 1.1.1.100
   4-methyl-3-oxo-hexanoyl-ACP + H+ + NADPH <-> 4-methyl-3-hydroxy-hexanoyl-ACP + NADP+  (cytoplasm)
   Genes: g.27741.CDS.812 or g.27741.CDS.1767 or g.27741.CDS.1190 or g.27741.CDS.490
   MetaNetX MNXR27634

33. 4-methyl-3-hydroxy-hexanoyl-ACP hydro-lyase, EC 4.2.1.59
   4-methyl-3-hydroxy-hexanoyl-ACP -> 4-methyl-trans-hex-2-enoyl-ACP + H2O  (cytoplasm)
   MetaNetX MNXR27635

34. 4-methyl-trans-hex-2-enoyl-ACPNAD+ oxidoreductase (A-specific), EC 1.3.1.9
   4-methyl-trans-hex-2-enoyl-ACP + H+ + NADH -> 4-methyl-hexanoyl-ACP + NAD+  (cytoplasm)
   Genes: g.27741.CDS.1128
   MetaNetX MNXR27707

35. 4-methyl-hexanoyl-ACPmalonyl-[acyl-carrier-protein] C-acyltransferase (decarboxylating), EC 2.3.1.41
   4-methyl-hexanoyl-ACP + H+ + Malonyl-[acyl-carrier protein] -> 6-methyl-3-oxo-octanoyl-ACP + acyl carrier protein + CO2  (cytoplasm)
   Genes: (g.27741.CDS.1351 or g.27741.CDS.1741) and g.27741.CDS.1501
   MetaNetX MNXR47555

36. 6-methyl-3-oxo-octanoyl-ACPNADP+ oxidoreductase, EC 1.1.1.100
   6-methyl-3-oxo-octanoyl-ACP + H+ + NADPH <-> 6-methyl-3-hydroxy-octanoyl-ACP + NADP+  (cytoplasm)
   Genes: g.27741.CDS.490 or g.27741.CDS.1190 or g.27741.CDS.812 or g.27741.CDS.1767
   MetaNetX MNXR27638

37. 6-methyl-3-hydroxy-octanoyl-ACP hydro-lyase, EC 4.2.1.59
   6-methyl-3-hydroxy-octanoyl-ACP -> 6-methyl-trans-oct-2-enoyl-ACP + H2O  (cytoplasm)
   MetaNetX MNXR27639

38. 6-methyl-trans-oct-2-enoyl-ACPNAD+ oxidoreductase (A-specific), EC 1.3.1.9
   6-methyl-trans-oct-2-enoyl-ACP + H+ + NADH -> 6-methyl-octanoyl-ACP + NAD+  (cytoplasm)
   Genes: g.27741.CDS.1128
   MetaNetX MNXR27708

39. 6-methyl-octanoyl-ACPmalonyl-[acyl-carrier-protein] C-acyltransferase (decarboxylating), EC 2.3.1.41
   6-methyl-octanoyl-ACP + H+ + Malonyl-[acyl-carrier protein] -> 8-methyl-3-oxo-decanoyl-ACP + acyl carrier protein + CO2  (cytoplasm)
   Genes: g.27741.CDS.1501 and (g.27741.CDS.1741 or g.27741.CDS.1351)
   MetaNetX MNXR47556

40. 8-methyl-3-oxo-decanoyl-ACPNADP+ oxidoreductase, EC 1.1.1.100
   8-methyl-3-oxo-decanoyl-ACP + H+ + NADPH <-> 8-methyl-3-hydroxy-decanoyl-ACP + NADP+  (cytoplasm)
   Genes: g.27741.CDS.490 or g.27741.CDS.1767 or g.27741.CDS.812 or g.27741.CDS.1190
   MetaNetX MNXR27642

41. 8-methyl-3-hydroxy-decanoyl-ACP hydro-lyase, EC 4.2.1.59
   8-methyl-3-hydroxy-decanoyl-ACP -> 8-methyl-trans-dec-2-enoyl-ACP + H2O  (cytoplasm)
   MetaNetX MNXR27643

42. 8-methyl-trans-dec-2-enoyl-ACPNAD+ oxidoreductase (A-specific), EC 1.3.1.9
   8-methyl-trans-dec-2-enoyl-ACP + H+ + NADH -> 8-methyl-decanoyl-ACP + NAD+  (cytoplasm)
   Genes: g.27741.CDS.1128
   MetaNetX MNXR27709

43. 8-methyl-decanoyl-ACPmalonyl-[acyl-carrier-protein] C-acyltransferase (decarboxylating), EC 2.3.1.41
   8-methyl-decanoyl-ACP + H+ + Malonyl-[acyl-carrier protein] -> 10-methyl-3-oxo-dodecanoyl-ACP + acyl carrier protein + CO2  (cytoplasm)
   Genes: g.27741.CDS.1501 and (g.27741.CDS.1741 or g.27741.CDS.1351)
   MetaNetX MNXR47557

44. 10-methyl-3-oxo-dodecanoyl-ACPNADP+ oxidoreductase, EC 1.1.1.100
   10-methyl-3-oxo-dodecanoyl-ACP + H+ + NADPH <-> 10-methyl-3-hydroxy-dodecanoyl-ACP + NADP+  (cytoplasm)
   Genes: g.27741.CDS.1767 or g.27741.CDS.812 or g.27741.CDS.1190 or g.27741.CDS.490
   MetaNetX MNXR27646

45. 10-methyl-3-hydroxy-dodecanoyl-ACP hydro-lyase, EC 4.2.1.59
   10-methyl-3-hydroxy-dodecanoyl-ACP -> 10-methyl-trans-dodec-2-enoyl-ACP + H2O  (cytoplasm)
   MetaNetX MNXR27647

46. 10-methyl-trans-dodec-2-enoyl-ACPNAD+ oxidoreductase (A-specific), EC 1.3.1.9
   10-methyl-trans-dodec-2-enoyl-ACP + H+ + NADH -> 10-methyl-dodecanoyl-ACP + NAD+  (cytoplasm)
   Genes: g.27741.CDS.1128
   MetaNetX MNXR27710

47. 10-methyl-dodecanoyl-ACPmalonyl-[acyl-carrier-protein] C-acyltransferase (decarboxylating), EC 2.3.1.41
   10-methyl-dodecanoyl-ACP + H+ + Malonyl-[acyl-carrier protein] -> 12-methyl-3-oxo-tetra-decanoyl-ACP + acyl carrier protein + CO2  (cytoplasm)
   Genes: g.27741.CDS.1501 and (g.27741.CDS.1741 or g.27741.CDS.1351)
   MetaNetX MNXR47558

48. 12-methyl-3-oxo-tetra-decanoyl-ACPNADP+ oxidoreductase, EC 1.1.1.100
   12-methyl-3-oxo-tetra-decanoyl-ACP + H+ + NADPH <-> 12-methyl-3-hydroxy-tetra-decanoyl-ACP + NADP+  (cytoplasm)
   Genes: g.27741.CDS.1190 or g.27741.CDS.812 or g.27741.CDS.1767 or g.27741.CDS.490
   MetaNetX MNXR27650

49. 12-methyl-3-hydroxy-tetra-decanoyl-ACP hydro-lyase, EC 4.2.1.59
   12-methyl-3-hydroxy-tetra-decanoyl-ACP -> 12-methyl-trans-tetra-dec-2-enoyl-ACP + H2O  (cytoplasm)
   MetaNetX MNXR27651

50. 12-methyl-trans-tetra-dec-2-enoyl-ACPNAD+ oxidoreductase (A-specific), EC 1.3.1.9
   12-methyl-trans-tetra-dec-2-enoyl-ACP + H+ + NADH -> 12-methyl-tetra-decanoyl-ACP + NAD+  (cytoplasm)
   Genes: g.27741.CDS.1128
   MetaNetX MNXR27711

51. 12-methyl-tetra-decanoyl-ACPmalonyl-[acyl-carrier-protein] C-acyltransferase (decarboxylating), EC 2.3.1.41
   12-methyl-tetra-decanoyl-ACP + H+ + Malonyl-[acyl-carrier protein] -> 14-methyl-3-oxo-hexa-decanoyl-ACP + acyl carrier protein + CO2  (cytoplasm)
   Genes: g.27741.CDS.1501 and (g.27741.CDS.1741 or g.27741.CDS.1351)
   MetaNetX MNXR47559

52. 14-methyl-3-oxo-hexa-decanoyl-ACPNADP+ oxidoreductase, EC 1.1.1.100
   14-methyl-3-oxo-hexa-decanoyl-ACP + H+ + NADPH <-> 14-methyl-3-hydroxy-hexa-decanoyl-ACP + NADP+  (cytoplasm)
   Genes: g.27741.CDS.490 or g.27741.CDS.1190 or g.27741.CDS.1767 or g.27741.CDS.812
   MetaNetX MNXR27654

53. 14-methyl-3-hydroxy-hexa-decanoyl-ACP hydro-lyase, EC 4.2.1.59
   14-methyl-3-hydroxy-hexa-decanoyl-ACP -> 14-methyl-trans-hexa-dec-2-enoyl-ACP + H2O  (cytoplasm)
   MetaNetX MNXR27655

54. 14-methyl-trans-hexa-dec-2-enoyl-ACPNAD+ oxidoreductase (A-specific), EC 1.3.1.9
   14-methyl-trans-hexa-dec-2-enoyl-ACP + H+ + NADH -> 14-methyl-hexa-decanoyl-ACP + NAD+  (cytoplasm)
   Genes: g.27741.CDS.1128
   MetaNetX MNXR27712

55. enoyl-[acyl-carrier-protein] reductase (NADH) (n-C10:0), EC 1.3.1.9
   H+ + NADH + trans-Dec-2-enoyl-[acyl-carrier protein] -> Decanoyl-ACP (n-C10:0ACP) + NAD+  (cytoplasm)
   Genes: g.27741.CDS.1128
   MetaNetX MNXR68768

56. 3-oxoacyl-[acyl-carrier-protein] synthase (n-C12:0), EC 2.3.1.41
   Decanoyl-ACP (n-C10:0ACP) + H+ + Malonyl-[acyl-carrier protein] -> 3-Oxododecanoyl-[acyl-carrier protein] + acyl carrier protein + CO2  (cytoplasm)
   Genes: (g.27741.CDS.1741 or g.27741.CDS.1351) and g.27741.CDS.1501
   MetaNetX MNXR81381

57. 3-oxoacyl-[acyl-carrier-protein] reductase (n-C12:0), EC 1.1.1.100
   3-Oxododecanoyl-[acyl-carrier protein] + H+ + NADPH <-> (R)-3-Hydroxydodecanoyl-[acyl-carrier protein] + NADP+  (cytoplasm)
   Genes: g.27741.CDS.490 or g.27741.CDS.812 or g.27741.CDS.1767 or g.27741.CDS.1190
   MetaNetX MNXR68184

58. 10-methyl-trans-undec-2-enoyl-ACPNAD+ oxidoreductase (A-specific), EC 1.3.1.9
   10-methyl-trans-undec-2-enoyl-ACP + H+ + NADH -> 10-methyl-undecanoyl-ACP + NAD+  (cytoplasm)
   Genes: g.27741.CDS.1128
   MetaNetX MNXR27722

59. 10-methyl-undecanoyl-ACPmalonyl-[acyl-carrier-protein] C-acyltransferase (decarboxylating), EC 2.3.1.41
   10-methyl-undecanoyl-ACP + H+ + Malonyl-[acyl-carrier protein] -> 12-methyl-3-oxo-tridecanoyl-ACP + acyl carrier protein + CO2  (cytoplasm)
   Genes: (g.27741.CDS.1351 or g.27741.CDS.1741) and g.27741.CDS.1501
   MetaNetX MNXR47572

60. 12-methyl-3-oxo-tridecanoyl-ACPNADP+ oxidoreductase, EC 1.1.1.100
   12-methyl-3-oxo-tridecanoyl-ACP + H+ + NADPH <-> 12-methyl-3-hydroxy-tridecanoyl-ACP + NADP+  (cytoplasm)
   Genes: g.27741.CDS.490 or g.27741.CDS.1190 or g.27741.CDS.1767 or g.27741.CDS.812
   MetaNetX MNXR27700

61. enoyl-[acyl-carrier-protein] reductase (NADH) (n-C12:0), EC 1.3.1.9
   H+ + NADH + trans-Dodec-2-enoyl-[acyl-carrier protein] -> Dodecanoyl-ACP (n-C12:0ACP) + NAD+  (cytoplasm)
   Genes: g.27741.CDS.1128
   MetaNetX MNXR68770

62. 3-oxoacyl-[acyl-carrier-protein] synthase (n-C14:0), EC 2.3.1.41
   Dodecanoyl-ACP (n-C12:0ACP) + H+ + Malonyl-[acyl-carrier protein] -> 3-Oxotetradecanoyl-[acyl-carrier protein] + acyl carrier protein + CO2  (cytoplasm)
   Genes: g.27741.CDS.1501 and (g.27741.CDS.1741 or g.27741.CDS.1351)
   MetaNetX MNXR81382

63. 3-oxoacyl-[acyl-carrier-protein] reductase (n-C14:0), EC 1.1.1.100
   3-Oxotetradecanoyl-[acyl-carrier protein] + H+ + NADPH <-> (R)-3-Hydroxytetradecanoyl-[acyl-carrier protein] + NADP+  (cytoplasm)
   Genes: g.27741.CDS.490 or g.27741.CDS.1190 or g.27741.CDS.812 or g.27741.CDS.1767
   MetaNetX MNXR68185

64. 12-methyl-trans-tridec-2-enoyl-ACPNAD+ oxidoreductase (A-specific), EC 1.3.1.9
   12-methyl-trans-tridec-2-enoyl-ACP + H+ + NADH -> 12-methyl-tridecanoyl-ACP + NAD+  (cytoplasm)
   Genes: g.27741.CDS.1128
   MetaNetX MNXR27723

65. 12-methyl-tridecanoyl-ACPmalonyl-[acyl-carrier-protein] C-acyltransferase (decarboxylating), EC 2.3.1.41
   12-methyl-tridecanoyl-ACP + H+ + Malonyl-[acyl-carrier protein] -> 14-methyl-3-oxo-pentadecanoyl-ACP + acyl carrier protein + CO2  (cytoplasm)
   Genes: (g.27741.CDS.1741 or g.27741.CDS.1351) and g.27741.CDS.1501
   MetaNetX MNXR47573

66. 14-methyl-3-oxo-pentadecanoyl-ACPNADP+ oxidoreductase, EC 1.1.1.100
   14-methyl-3-oxo-pentadecanoyl-ACP + H+ + NADPH <-> 14-methyl-3-hydroxy-pentadecanoyl-ACP + NADP+  (cytoplasm)
   Genes: g.27741.CDS.490 or g.27741.CDS.1190 or g.27741.CDS.812 or g.27741.CDS.1767
   MetaNetX MNXR27704

67. enoyl-[acyl-carrier-protein] reductase (NADH) (n-C14:0), EC 1.3.1.9
   H+ + NADH + trans-Tetradec-2-enoyl-[acyl-carrier protein] -> Myristoyl-ACP (n-C14:0ACP) + NAD+  (cytoplasm)
   Genes: g.27741.CDS.1128
   MetaNetX MNXR68773

68. 3-oxoacyl-[acyl-carrier-protein] synthase (n-C16:0), EC 2.3.1.41
   H+ + Malonyl-[acyl-carrier protein] + Myristoyl-ACP (n-C14:0ACP) -> 3-Oxohexadecanoyl-[acyl-carrier protein] + acyl carrier protein + CO2  (cytoplasm)
   Genes: (g.27741.CDS.1351 or g.27741.CDS.1741) and g.27741.CDS.1501
   MetaNetX MNXR81383

69. 3-oxoacyl-[acyl-carrier-protein] reductase (n-C16:0), EC 1.1.1.100
   3-Oxohexadecanoyl-[acyl-carrier protein] + H+ + NADPH <-> R-3-hydroxypalmitoyl-[acyl-carrier protein] + NADP+  (cytoplasm)
   Genes: g.27741.CDS.1190 or g.27741.CDS.812 or g.27741.CDS.1767 or g.27741.CDS.490
   MetaNetX MNXR68186

70. 14-methyl-trans-pentadec-2-enoyl-ACPNAD+ oxidoreductase (A-specific), EC 1.3.1.9
   14-methyl-trans-pentadec-2-enoyl-ACP + H+ + NADH -> 14-methyl-pentadecanoyl-ACP + NAD+  (cytoplasm)
   Genes: g.27741.CDS.1128
   MetaNetX MNXR27724

71. enoyl-[acyl-carrier-protein] reductase (NADH) (n-C16:0), EC 1.3.1.9
   H+ + NADH + trans-Hexadec-2-enoyl-[acyl-carrier protein] -> NAD+ + Palmitoyl-ACP (n-C16:0ACP)  (cytoplasm)
   Genes: g.27741.CDS.1128
   MetaNetX MNXR74372

72. 3-oxoacyl-[acyl-carrier-protein] synthase (n-C18:0), EC 2.3.1.41
   H+ + Malonyl-[acyl-carrier protein] + Palmitoyl-ACP (n-C16:0ACP) -> 3-Oxooctadecanoyl-[acyl-carrier protein] + acyl carrier protein + CO2  (cytoplasm)
   Genes: (g.27741.CDS.1741 or g.27741.CDS.1351) and g.27741.CDS.1501
   MetaNetX MNXR79893

73. 3-oxoacyl-[acyl-carrier-protein] reductase (n-C18:0), EC 1.1.1.100
   3-Oxooctadecanoyl-[acyl-carrier protein] + H+ + NADPH <-> (R)-3-Hydroxyoctadecanoyl-[acyl-carrier protein] + NADP+  (cytoplasm)
   Genes: g.27741.CDS.1190 or g.27741.CDS.812 or g.27741.CDS.1767 or g.27741.CDS.490
   MetaNetX MNXR27735

74. enoyl-[acyl-carrier-protein] reductase (NADH) (n-C18:0), EC 1.3.1.9
   H+ + NADH + trans-octadec-2-enoyl-[acyl-carrier protein] -> NAD+ + Octadecanoyl-ACP (n-C18:0ACP)  (cytoplasm)
   Genes: g.27741.CDS.1128
   MetaNetX MNXR27738

75. enoyl-[acyl-carrier-protein] reductase (NADH) (n-C4:0), EC 1.3.1.9
   But-2-enoyl-[acyl-carrier protein] + H+ + NADH -> Butyryl-ACP (n-C4:0ACP) + NAD+  (cytoplasm)
   Genes: g.27741.CDS.1128

76. 3-oxoacyl-[acyl-carrier-protein] synthase (n-C6:0), EC 2.3.1.41
   Butyryl-ACP (n-C4:0ACP) + H+ + Malonyl-[acyl-carrier protein] -> 3-Oxohexanoyl-[acyl-carrier protein] + acyl carrier protein + CO2  (cytoplasm)
   Genes: g.27741.CDS.1501 and (g.27741.CDS.1741 or g.27741.CDS.1351)
   MetaNetX MNXR81385

77. 3-oxoacyl-[acyl-carrier-protein] reductase (n-C6:0), EC 1.1.1.100
   3-Oxohexanoyl-[acyl-carrier protein] + H+ + NADPH <-> (R)-3-Hydroxyhexanoyl-[acyl-carrier protein] + NADP+  (cytoplasm)
   Genes: g.27741.CDS.490 or g.27741.CDS.1190 or g.27741.CDS.1767 or g.27741.CDS.812
   MetaNetX MNXR68190

78. 4-methyl-trans-pent-2-enoyl-ACPNAD+ oxidoreductase (A-specific), EC 1.3.1.9
   4-methyl-trans-pent-2-enoyl-ACP + H+ + NADH -> 4-methyl-pentanoyl-ACP + NAD+  (cytoplasm)
   Genes: g.27741.CDS.1128
   MetaNetX MNXR27719

79. 4-methyl-pentanoyl-ACPmalonyl-[acyl-carrier-protein] C-acyltransferase (decarboxylating), EC 2.3.1.41
   4-methyl-pentanoyl-ACP + H+ + Malonyl-[acyl-carrier protein] -> 6-methyl-3-oxo-heptanoyl-ACP + acyl carrier protein + CO2  (cytoplasm)
   Genes: (g.27741.CDS.1351 or g.27741.CDS.1741) and g.27741.CDS.1501
   MetaNetX MNXR47569

80. 6-methyl-3-oxo-heptanoyl-ACPNADP+ oxidoreductase, EC 1.1.1.100
   6-methyl-3-oxo-heptanoyl-ACP + H+ + NADPH <-> 6-methyl-3-hydroxy-heptanoyl-ACP + NADP+  (cytoplasm)
   Genes: g.27741.CDS.490 or g.27741.CDS.1767 or g.27741.CDS.812 or g.27741.CDS.1190
   MetaNetX MNXR27688

81. enoyl-[acyl-carrier-protein] reductase (NADH) (n-C6:0), EC 1.3.1.9
   H+ + NADH + trans-Hex-2-enoyl-[acyl-carrier protein] -> Hexanoyl-ACP (n-C6:0ACP) + NAD+  (cytoplasm)
   Genes: g.27741.CDS.1128
   MetaNetX MNXR68780

82. 3-oxoacyl-[acyl-carrier-protein] synthase (n-C8:0), EC 2.3.1.41
   H+ + Hexanoyl-ACP (n-C6:0ACP) + Malonyl-[acyl-carrier protein] -> 3-Oxooctanoyl-[acyl-carrier protein] + acyl carrier protein + CO2  (cytoplasm)
   Genes: g.27741.CDS.1501 and (g.27741.CDS.1741 or g.27741.CDS.1351)
   MetaNetX MNXR81386

83. 3-oxoacyl-[acyl-carrier-protein] reductase (n-C8:0), EC 1.1.1.100
   3-Oxooctanoyl-[acyl-carrier protein] + H+ + NADPH <-> (R)-3-Hydroxyoctanoyl-[acyl-carrier protein] + NADP+  (cytoplasm)
   Genes: g.27741.CDS.1190 or g.27741.CDS.1767 or g.27741.CDS.812 or g.27741.CDS.490
   MetaNetX MNXR68191

84. 6-methyl-trans-hept-2-enoyl-ACPNAD+ oxidoreductase (A-specific), EC 1.3.1.9
   6-methyl-trans-hept-2-enoyl-ACP + H+ + NADH -> 6-methyl-heptanoyl-ACP + NAD+  (cytoplasm)
   Genes: g.27741.CDS.1128
   MetaNetX MNXR27720

85. 6-methyl-heptanoyl-ACPmalonyl-[acyl-carrier-protein] C-acyltransferase (decarboxylating), EC 2.3.1.41
   6-methyl-heptanoyl-ACP + H+ + Malonyl-[acyl-carrier protein] -> 8-methyl-3-oxo-nonanoyl-ACP + acyl carrier protein + CO2  (cytoplasm)
   Genes: (g.27741.CDS.1351 or g.27741.CDS.1741) and g.27741.CDS.1501
   MetaNetX MNXR47570

86. 8-methyl-3-oxo-nonanoyl-ACPNADP+ oxidoreductase, EC 1.1.1.100
   8-methyl-3-oxo-nonanoyl-ACP + H+ + NADPH <-> 8-methyl-3-hydroxy-nonanoyl-ACP + NADP+  (cytoplasm)
   Genes: g.27741.CDS.1190 or g.27741.CDS.812 or g.27741.CDS.1767 or g.27741.CDS.490
   MetaNetX MNXR27692

87. enoyl-[acyl-carrier-protein] reductase (NADH) (n-C8:0), EC 1.3.1.9
   H+ + NADH + trans-Oct-2-enoyl-[acyl-carrier protein] -> NAD+ + Octanoyl-ACP (n-C8:0ACP)  (cytoplasm)
   Genes: g.27741.CDS.1128
   MetaNetX MNXR68782

88. 3-oxoacyl-[acyl-carrier-protein] synthase (n-C10:0), EC 2.3.1.41
   H+ + Malonyl-[acyl-carrier protein] + Octanoyl-ACP (n-C8:0ACP) -> 3-Oxodecanoyl-[acyl-carrier protein] + acyl carrier protein + CO2  (cytoplasm)
   Genes: (g.27741.CDS.1351 or g.27741.CDS.1741) and g.27741.CDS.1501
   MetaNetX MNXR81380

89. 3-oxoacyl-[acyl-carrier-protein] reductase (n-C10:0), EC 1.1.1.100
   3-Oxodecanoyl-[acyl-carrier protein] + H+ + NADPH <-> (R)-3-Hydroxydecanoyl-[acyl-carrier protein] + NADP+  (cytoplasm)
   Genes: g.27741.CDS.490 or g.27741.CDS.1767 or g.27741.CDS.812 or g.27741.CDS.1190
   MetaNetX MNXR68183

90. 8-methyl-trans-non-2-enoyl-ACPNAD+ oxidoreductase (A-specific), EC 1.3.1.9
   8-methyl-trans-non-2-enoyl-ACP + H+ + NADH -> 8-methyl-nonanoyl-ACP + NAD+  (cytoplasm)
   Genes: g.27741.CDS.1128
   MetaNetX MNXR27721

91. 8-methyl-nonanoyl-ACPmalonyl-[acyl-carrier-protein] C-acyltransferase (decarboxylating), EC 2.3.1.41
   8-methyl-nonanoyl-ACP + H+ + Malonyl-[acyl-carrier protein] -> 10-methyl-3-oxo-undecanoyl-ACP + acyl carrier protein + CO2  (cytoplasm)
   Genes: (g.27741.CDS.1351 or g.27741.CDS.1741) and g.27741.CDS.1501
   MetaNetX MNXR47571

92. 10-methyl-3-oxo-undecanoyl-ACPNADP+ oxidoreductase, EC 1.1.1.100
   10-methyl-3-oxo-undecanoyl-ACP + H+ + NADPH <-> 10-methyl-3-hydroxy-undecanoyl-ACP + NADP+  (cytoplasm)
   Genes: g.27741.CDS.490 or g.27741.CDS.1190 or g.27741.CDS.1767 or g.27741.CDS.812
   MetaNetX MNXR27696

93. 3-hydroxyacyl-CoA dehydratase (3-hydroxybutanoyl-CoA), EC 4.2.1.17
   (S)-3-hydroxybutanoyl-CoA(4-) <-> crotonoyl-CoA(4-) + H2O  (cytoplasm)
   Genes: g.27741.CDS.1634
   MetaNetX MNXR1863

94. 3-hydroxyacyl-CoA dehydratase (3-hydroxyisobutyryl-CoA), EC 4.2.1.17
   2-Methylprop-2-enoyl-CoA + H2O -> (S)-3-Hydroxyisobutyryl-CoA  (cytoplasm)
   Genes: g.27741.CDS.1634
   MetaNetX MNXR32870

95. 3-hydroxyacyl-CoA dehydratase (3-hydroxyoctanoyl-CoA), EC 4.2.1.17
   (S)-3-Hydroxyoctanoyl-CoA <-> H2O + trans-Oct-2-enoyl-CoA  (cytoplasm)
   Genes: g.27741.CDS.1634
   MetaNetX MNXR1867

96. 3-hydroxyacyl-CoA dehydratase (3-hydroxydecanoyl-CoA), EC 4.2.1.17
   (S)-3-Hydroxydecanoyl-CoA <-> trans-Dec-2-enoyl-CoA + H2O  (cytoplasm)
   Genes: g.27741.CDS.1634
   MetaNetX MNXR1868

97. 3-hydroxyacyl-CoA dehydratase (3-hydroxydodecanoyl-CoA), EC 4.2.1.17
   (S)-3-Hydroxydodecanoyl-CoA <-> trans-Dodec-2-enoyl-CoA + H2O  (cytoplasm)
   Genes: g.27741.CDS.1634
   MetaNetX MNXR1869

98. 3-hydroxyacyl-CoA dehydratase (3-hydroxytetradecanoyl-CoA), EC 4.2.1.17
   (S)-3-Hydroxytetradecanoyl-CoA <-> H2O + trans-Tetradec-2-enoyl-CoA  (cytoplasm)
   Genes: g.27741.CDS.1634
   MetaNetX MNXR1870

99. 3-hydroxyacyl-CoA dehydratase (3-hydroxyhexadecanoyl-CoA), EC 4.2.1.17
   (S)-3-Hydroxyhexadecanoyl-CoA <-> H2O + trans-Hexadec-2-enoyl-CoA  (cytoplasm)
   Genes: g.27741.CDS.1634
   MetaNetX MNXR1871

100. 2-Methylprop-2-enoyl-CoA (2-Methylbut-2-enoyl-CoA), EC 4.2.1.17
   2-methylcrotonoyl-CoA(4-) + H2O <-> (2S,3S)-3-hydroxy-2-methylbutanoyl-CoA(4-)  (cytoplasm)
   Genes: g.27741.CDS.1634
   MetaNetX MNXR1873

101. fatty-acid--CoA ligase (tetradecanoate)
   ATP + CoA + tetradecanoate (n-C14:0) <-> AMP + Diphosphate + Tetradecanoyl-CoA (n-C14:0CoA)  (cytoplasm)
   Genes: g.27741.CDS.1207 or g.27741.CDS.2015 or g.27741.CDS.2664 or g.27741.CDS.2906 or g.27741.CDS.2471 or g.27741.CDS.2743 or g.27741.CDS.2753
   MetaNetX MNXR99145

102. C160 Fatty Acid Activation, EC 6.2.1.3
   ATP + CoA + Hexadecanoate (n-C16:0) -> AMP + Palmitoyl-CoA (n-C16:0CoA) + Diphosphate  (cytoplasm)
   Genes: g.27741.CDS.2015 or g.27741.CDS.1207 or g.27741.CDS.2664 or g.27741.CDS.2906 or g.27741.CDS.2743 or g.27741.CDS.2471 or g.27741.CDS.2753

103. Fatty-Acid- Coenzyme A Ligase (Hexadecenoate)
   ATP + CoA + Hexadecenoate (n-C16:1) <-> AMP + Hexadecenoyl-CoA (n-C16:1CoA) + Diphosphate  (cytoplasm)
   Genes: g.27741.CDS.2753 or g.27741.CDS.2743 or g.27741.CDS.2471 or g.27741.CDS.2664 or g.27741.CDS.2906 or g.27741.CDS.2015 or g.27741.CDS.1207
   MetaNetX MNXR99156

104. C180 Fatty Acid Activation, EC 6.2.1.3
   ATP + CoA + octadecanoate (n-C18:0) -> AMP + Diphosphate + Stearoyl-CoA (n-C18:0CoA)  (cytoplasm)
   Genes: g.27741.CDS.2664 or g.27741.CDS.2906 or g.27741.CDS.2015 or g.27741.CDS.1207 or g.27741.CDS.2753 or g.27741.CDS.2743 or g.27741.CDS.2471

105. C181 Fatty Acid Activation, EC 6.2.1.3
   ATP + CoA + octadecenoate (n-C18:1) -> AMP + Octadecenoyl-CoA (n-C18:1CoA) + Diphosphate  (cytoplasm)
   Genes: g.27741.CDS.2015 or g.27741.CDS.1207 or g.27741.CDS.2906 or g.27741.CDS.2664 or g.27741.CDS.2743 or g.27741.CDS.2471 or g.27741.CDS.2753

106. fatty-acid--CoA ligase (ANTEISO15), EC 6.2.1.3
   ATP + CoA + Fatty acid (Anteiso-C15:0) <-> fa4coa,Anteiso-C15:0 CoA Anteisopentadecanoyl-CoA + AMP + Diphosphate  (cytoplasm)
   Genes: g.27741.CDS.2743 or g.27741.CDS.2471 or g.27741.CDS.2753 or g.27741.CDS.2015 or g.27741.CDS.1207 or g.27741.CDS.2664 or g.27741.CDS.2906
   MetaNetX MNXR27602

107. fatty-acid--CoA ligase (ANTEISO17), EC 6.2.1.3
   ATP + CoA + Fatty acid (Anteiso-C17:0) <-> fa12coa,Anteiso-C17:0 CoA Anteisoheptadecanoyl-CoA + AMP + Diphosphate  (cytoplasm)
   Genes: g.27741.CDS.2664 or g.27741.CDS.2906 or g.27741.CDS.1207 or g.27741.CDS.2015 or g.27741.CDS.2753 or g.27741.CDS.2471 or g.27741.CDS.2743
   MetaNetX MNXR27605

108. fatty-acid--CoA ligase (ISO14), EC 6.2.1.3
   ATP + CoA + Fatty acid (Iso-C14:0) <-> AMP + fa1coa,Iso-C14:0 CoA Isotetradecanoyl-CoA + Diphosphate  (cytoplasm)
   Genes: g.27741.CDS.2753 or g.27741.CDS.2743 or g.27741.CDS.2471 or g.27741.CDS.2906 or g.27741.CDS.2664 or g.27741.CDS.2015 or g.27741.CDS.1207
   MetaNetX MNXR27601

109. fatty-acid--CoA ligase (ISO15), EC 6.2.1.3
   ATP + CoA + Fatty acid (Iso-C15:0) <-> AMP + fa3coa,Iso-C15:0 CoA Isopentadecanoyl-CoA + Diphosphate  (cytoplasm)
   Genes: g.27741.CDS.2015 or g.27741.CDS.1207 or g.27741.CDS.2664 or g.27741.CDS.2906 or g.27741.CDS.2743 or g.27741.CDS.2471 or g.27741.CDS.2753
   MetaNetX MNXR27603

110. fatty-acid--CoA ligase (ISO16), EC 6.2.1.3
   ATP + CoA + Fatty acid (iso-C16:0) <-> AMP + fa6coa,Iso-C16:0 CoA Isohexadecanoyl-CoA + Diphosphate  (cytoplasm)
   Genes: g.27741.CDS.1207 or g.27741.CDS.2015 or g.27741.CDS.2664 or g.27741.CDS.2906 or g.27741.CDS.2471 or g.27741.CDS.2743 or g.27741.CDS.2753
   MetaNetX MNXR27604

111. fatty-acid--CoA ligase (ISO17), EC 6.2.1.3
   ATP + CoA + Fatty acid (Iso-C17:0) <-> AMP + fa11coa, Iso-C17:0 CoA Isoheptadecanoyl-CoA + Diphosphate  (cytoplasm)
   Genes: g.27741.CDS.2743 or g.27741.CDS.2471 or g.27741.CDS.2753 or g.27741.CDS.2015 or g.27741.CDS.1207 or g.27741.CDS.2906 or g.27741.CDS.2664
   MetaNetX MNXR27606

112. beta-ketoacyl-ACP synthase, EC 2.3.1.41
   Acetyl-ACP + H+ + Malonyl-[acyl-carrier protein] -> acyl carrier protein + Acetoacetyl-ACP + CO2  (cytoplasm)
   Genes: g.27741.CDS.1501 and (g.27741.CDS.1741 or g.27741.CDS.1351)
   MetaNetX MNXR83172

113. 3-oxoacyl-[acyl-carrier-protein] reductase (n-C4:0), EC 1.1.1.100
   Acetoacetyl-ACP + H+ + NADPH <-> (3R)-3-Hydroxyacyl-[acyl-carrier protein] + NADP+  (cytoplasm)
   Genes: g.27741.CDS.812 or g.27741.CDS.1767 or g.27741.CDS.1190 or g.27741.CDS.490
   MetaNetX MNXR74285

Genes: g.27741.CDS.490, g.27741.CDS.1767, g.27741.CDS.812, g.27741.CDS.1190, g.27741.CDS.1351, g.27741.CDS.1741, g.27741.CDS.1501, g.27741.CDS.1128, g.27741.CDS.1634, g.27741.CDS.1207, g.27741.CDS.2015, g.27741.CDS.2664, g.27741.CDS.2906, g.27741.CDS.2471, g.27741.CDS.2743, g.27741.CDS.2753